MapMan bin: Protein homeostasis > ubiquitin-proteasome system > ubiquitin-fold protein conjugation > RUB/NEDD8 conjugation (neddylation) > RUB activating E1 heterodimer > large component ECR1
Species: Oryza sativa Kitaake
Database: MapMan bin assignment (PLAZA 5.0)
Identifier: 19.2.2.3.2.1
Parent bin: Protein homeostasis > ubiquitin-proteasome system > ubiquitin-fold protein conjugation > RUB/NEDD8 conjugation (neddylation) > RUB activating E1 heterodimer

Genes assigned to this bin (1):
- OsKitaake01g122100
